# Ether lipid metabolism - Lelliottia sp. WB101
KEGG pathway lew00565
Organism: Lelliottia sp. WB101 (Prokaryotes > Bacteria > Enterobacteria > Lelliottia)
The steps and any description are KEGG's general ones. This genome's genes are matched to them by orthology.
Class: Metabolism > Lipid metabolism

Reactions
  O-1-Alk-1-enyl-2-acyl-sn-glycero-3-phosphoethanolamine => 1-(1-Alkenyl)-sn-glycero-3-phosphoethanolamine. O-1-Alk-1-enyl-2-acyl-sn-glycero-3-phosphoethanolamine + H2O <=> 1-(1-Alkenyl)-sn-glycero-3-phosphoethanolamine + Carboxylate (R07379, EC 3.1.1.4). Catalysed by phospholipase A1/A2: DAI21_05380.
  1-Radyl-2-acyl-sn-glycero-3-phosphocholine => 1-Organyl-2-lyso-sn-glycero-3-phosphocholine. 1-Radyl-2-acyl-sn-glycero-3-phosphocholine + H2O <=> 1-Organyl-2-lyso-sn-glycero-3-phosphocholine + Carboxylate (R07387, EC 3.1.1.4). Catalysed by phospholipase A1/A2: DAI21_05380.
